MapMan bin: Protein homeostasis > proteolysis > serine-type peptidase activities > chloroplast Clp-type protease complex > non-proteolytic core component ClpR
Species: Solanum tuberosum
Database: MapMan bin assignment (PLAZA 5.0)
Identifier: 19.4.2.9.2
Parent bin: Protein homeostasis > proteolysis > serine-type peptidase activities > chloroplast Clp-type protease complex

Genes assigned to this bin (2):
- LOC102591717 (ATP-dependent Clp protease proteolytic subunit-related protein 4, chloroplastic)
- LOC102583426 (ATP-dependent Clp protease proteolytic subunit-related protein 1, chloroplastic)
